Organism: Thermomonospora umbrina. Proteins placed by automatic annotation (unreviewed entries).

Sub-pathway: (S)-tetrahydrodipicolinate from L-aspartate
Step 1 of 4: aspartate kinase (EC 2.7.2.4). Genes: DFJ69_2591 (A0A3D9SX42)
  L-aspartate + ATP = 4-phospho-L-aspartate + ADP [RHEA:23776]
Step 2 of 4: aspartate-semialdehyde dehydrogenase (EC 1.2.1.11). Genes: asd (DFJ69_2592, A0A3D9SVX2)
  L-aspartate 4-semialdehyde + phosphate + NADP(+) = 4-phospho-L-aspartate + NADPH + H(+) [RHEA:24284]
Step 3 of 4: 4-hydroxy-tetrahydrodipicolinate synthase (EC 4.3.3.7). Genes: dapA (DFJ69_4736, A0A3D9STW9)
  L-aspartate 4-semialdehyde + pyruvate = (2S,4S)-4-hydroxy-2,3,4,5-tetrahydrodipicolinate + H2O + H(+) [RHEA:34171]
Step 4 of 4: 4-hydroxy-tetrahydrodipicolinate reductase (EC 1.17.1.8). Genes: dapB (DFJ69_4719, A0A3D9T626)
  (S)-2,3,4,5-tetrahydrodipicolinate + NAD(+) + H2O = (2S,4S)-4-hydroxy-2,3,4,5-tetrahydrodipicolinate + NADH + H(+) [RHEA:35323]
  (S)-2,3,4,5-tetrahydrodipicolinate + NADP(+) + H2O = (2S,4S)-4-hydroxy-2,3,4,5-tetrahydrodipicolinate + NADPH + H(+) [RHEA:35331]

Sub-pathway: LL-2,6-diaminopimelate from (S)-tetrahydrodipicolinate (succinylase route)
Step 3 of 3: succinyl-diaminopimelate desuccinylase (EC 3.5.1.18). Genes: DFJ69_5530 (A0A3D9SVM2)
  N-succinyl-(2S,6S)-2,6-diaminopimelate + H2O = (2S,6S)-2,6-diaminopimelate + succinate [RHEA:22608]

Sub-pathway: DL-2,6-diaminopimelate from LL-2,6-diaminopimelate
Step 1 of 1: diaminopimelate epimerase (EC 5.1.1.7). Genes: dapF (DFJ69_4773, A0A3D9T1Z2)
  (2S,6S)-2,6-diaminopimelate = meso-2,6-diaminopimelate [RHEA:15393]

Sub-pathway: L-lysine from DL-2,6-diaminopimelate
Step 1 of 1: diaminopimelate decarboxylase (EC 4.1.1.20). Genes: lysA (DFJ69_4061, A0A3D9SRJ1)
  meso-2,6-diaminopimelate + H(+) = L-lysine + CO2 [RHEA:15101]

Pathway: L-lysine biosynthesis via DAP pathway (amino-acid biosynthesis) in Thermomonospora umbrina.
